Virion - Ebolavirus, Lyssavirus and Morbillivirus - Acromyrmex echinatior (Panamanian leafcutter ant)
KEGG pathway aec03265
Organism: Acromyrmex echinatior (Panamanian leafcutter ant) (Eukaryotes > Animals > Insects > Hymenoptera)
Projected from a reference pathway through KEGG orthologs, so not all of it need apply to this organism.
Class: Genetic Information Processing > Information processing in viruses

## Genes
  Npc1a (105146309): LOW QUALITY PROTEIN: Niemann-Pick C1 protein-like [K12385]
  105150006: Niemann-Pick C1 protein-like [K12385]
  105150064: protein patched homolog 1-like [K12385]
  Fas2 (105151609): fasciclin-2 isoform X1 [K06491]
